Exopolysaccharide biosynthesis - Thermovirga lienii
KEGG pathway tli00543
Organism: Thermovirga lienii (Prokaryotes > Bacteria > Synergistota > Thermovirga)
Derived from the reference map by orthology, which does not show that the pathway is active here.
Class: Metabolism > Glycan biosynthesis and metabolism

Genes:
Tlie_1057: Glycosyl transferase, family 4, conserved region [K02851; EC 2.7.8.33, 2.7.8.35]
Tlie_0176: glycosyl transferase family 2 [K11936; EC 2.4.1.-]
Tlie_0368: serine O-acetyltransferase [K00640; EC 2.3.1.30]
